Organism: Haloquadratum walsbyi DSM 16790. Proteins placed by automatic annotation (unreviewed entries).

Member: phosphogluconate dehydrogenase (NAD(+)-dependent, decarboxylating) (EC 1.1.1.343). Genes: gndA (HQ_1075A, Q18DP0)
  6-phospho-D-gluconate + NAD(+) = D-ribulose 5-phosphate + CO2 + NADH [RHEA:33023]

Pathway: pentose phosphate pathway (carbohydrate degradation) in Haloquadratum walsbyi DSM 16790.
